Propanoyl-CoA degradation in Pontixanthobacter rizhaonensis

Class: Metabolic intermediate metabolism. Proteins placed by automatic annotation (unreviewed entries).

Sub-pathway: succinyl-CoA from propanoyl-CoA
Step 1 of 3: propionyl-CoA carboxylase (EC 6.4.1.3). Genes: HKD42_03660 (A0A848QF34)
  propanoyl-CoA + hydrogencarbonate + ATP = (S)-methylmalonyl-CoA + ADP + phosphate + H(+) [RHEA:23720]
